XMP biosynthesis via de novo pathway in Ophiocordyceps camponoti-rufipedis

Class: Purine metabolism. Proteins placed by automatic annotation (unreviewed entries).

Sub-pathway: XMP from IMP
Step 1 of 1: IMP dehydrogenase (EC 1.1.1.205). Genes: CDD80_3180 (A0A2C5Z3D8)
  IMP + NAD(+) + H2O = XMP + NADH + H(+) [RHEA:11708]
